KBase model GCF_001188915.1: Valine, leucine and isoleucine biosynthesis
Organism: Staphylococcus schleiferi
9 reactions and 7 genes.
The model file names no subsystems; reactions are grouped by the subsystem or pathway that their identifiers have in BiGG, VMH, KEGG or MetaCyc, so a group may be only a fragment of its pathway.

reaction | equation | compartment | EC | gene rule | PMID
acetyl-CoA:3-methyl-2-oxobutanoate C-acetyltransferase (thioester-hydrolysing, carboxymethyl-forming) | H2O + Acetyl-CoA + 3-Methyl-2-oxobutanoate => CoA + H+ + 2-Isopropylmalate | cytosol | 2.3.3.13, 4.1.3.12 | RN70_RS04115 | -
2-Isopropylmalate hydro-lyase | 2-Isopropylmalate <=> H2O + 2-Isopropylmaleate | cytosol | 4.2.1.33 | RN70_RS04100 or RN70_RS04105 or (RN70_RS04100 and RN70_RS04105) | -
3-Isopropylmalate hydro-lyase | 3-Isopropylmalate <=> H2O + 2-Isopropylmaleate | cytosol | 4.2.1.33 | RN70_RS04100 or RN70_RS04105 or (RN70_RS04100 and RN70_RS04105) | -
(S)-2-Aceto-2-hydroxybutanoate:NADP+ oxidoreductase (isomerizing) | 2-Aceto-2-hydroxybutanoate <=> (R)-3-Hydroxy-3-methyl-2-oxopentanoate | cytosol | 1.1.1.86, 5.4.99.3 | RN70_RS04120 | -
(R)-2,3-Dihydroxy-3-methylpentanoate:NADP+ oxidoreductase (isomerizing) | NADP + 2,3-Dihydroxy-3-methylvalerate <=> NADPH + H+ + (R)-3-Hydroxy-3-methyl-2-oxopentanoate | cytosol | 1.1.1.86 | RN70_RS04120 | -
3-Isopropylmalate:NAD+ oxidoreductase | NAD + 3-Isopropylmalate <=> NADH + H+ + 2-isopropyl-3-oxosuccinate | cytosol | 1.1.1.85 | RN70_RS04110 | -
L-Isoleucine:NAD+ oxidoreductase(deaminating) | H2O + NAD + L-Isoleucine <=> NADH + NH3 + H+ + 3MOP | cytosol | 1.4.1.9 | RN70_RS02405 | -
(R)-2,3-Dihydroxy-3-methylpentanoate hydro-lyase | 2,3-Dihydroxy-3-methylvalerate => H2O + 3MOP | cytosol | 4.2.1.9 | RN70_RS04135 | -
(R)-2,3-Dihydroxy-3-methylbutanoate:NADP+ oxidoreductase (isomerizing) | NADP + 2,3-Dihydroxy-isovalerate <=> NADPH + H+ + 2-Oxo-3-hydroxyisovalerate | cytosol | 1.1.1.86 | RN70_RS04120 | -

Genes: RN70_RS04115, RN70_RS04120, RN70_RS04100, RN70_RS04105, RN70_RS04110, RN70_RS02405, RN70_RS04135